Tetrahydrofolate interconversion in Treponema succinifaciens DSM 2489

Class: One-carbon metabolism. Proteins placed by automatic annotation (unreviewed entries).

Member: glycine hydroxymethyltransferase (EC 2.1.2.1). Genes: glyA (Tresu_1775, F2NT75)
  (6R)-5,10-methylene-5,6,7,8-tetrahydrofolate + glycine + H2O = (6S)-5,6,7,8-tetrahydrofolate + L-serine [RHEA:15481]
Member: methylenetetrahydrofolate reductase (NADH) (EC 1.5.1.54); methylenetetrahydrofolate reductase [NAD(P)H] (EC 1.5.1.20). Genes: Tresu_1843 (F2NW06)
  (6S)-5-methyl-5,6,7,8-tetrahydrofolate + NAD(+) = (6R)-5,10-methylene-5,6,7,8-tetrahydrofolate + NADH + H(+) [RHEA:19821]
Member: formate--tetrahydrofolate ligase (EC 6.3.4.3). Genes: fhs (Tresu_0828, F2NY05)
  (6S)-5,6,7,8-tetrahydrofolate + formate + ATP = (6R)-10-formyltetrahydrofolate + ADP + phosphate [RHEA:20221]
Member: methenyltetrahydrofolate cyclohydrolase (EC 3.5.4.9); methylenetetrahydrofolate dehydrogenase (NADP(+)) (EC 1.5.1.5). Genes: folD (Tresu_1522, F2NSX0)
  (6R)-5,10-methenyltetrahydrofolate + H2O = (6R)-10-formyltetrahydrofolate + H(+) [RHEA:23700]
  (6R)-5,10-methylene-5,6,7,8-tetrahydrofolate + NADP(+) = (6R)-5,10-methenyltetrahydrofolate + NADPH [RHEA:22812]
